Isopentenyl diphosphate biosynthesis via mevalonate pathway in Streptococcus macacae NCTC 11558

Class: Isoprenoid biosynthesis. Proteins placed by automatic annotation (unreviewed entries).

Other members. Genes: STRMA_0580 (G5JU40), mvk (STRMA_1772, G5JV62)
